One subsystem of EMBL GEMs Aquiflexum balticum DSM 16537, a genome-scale metabolic model of Aquiflexum balticum DSM 16537: 5 reactions and 2 genes.
The model file names no subsystems; reactions are grouped by the subsystem or pathway that their identifiers have in BiGG, VMH, KEGG or MetaCyc, so a group may be only a fragment of its pathway.

- 3 H2O + Beta-1,3/1,4-glucan (Barley, n=4, Glc beta1->3,4 Glc) -> 4 D-Glucose in the cytosol. Glucan hydrolysis by beta-1,4- and beta-1,3 glucosidase, encoded by WP_084120847.1.
- 5 H2O + Beta-1,3/1,4-glucan (Barley, n=6, Glc beta1->3,4 Glc) -> 6 D-Glucose in the cytosol. Glucan hydrolysis by beta-1,4- and beta-1,3 glucosidase, encoded by WP_084120847.1.
- 249 H2O + Beta-1,3/1,4-glucan (Barley, n=1500, Glc beta1->3,4 Glc) -> 250 Beta-1,3/1,4-glucan (Barley, n=6, Glc beta1->3,4 Glc) in the extracellular space. Glucan hydrolysis by beta-1,4- and beta-1,3 glucosidase, encoded by WP_084118737.1.
- 309 H2O + Beta-1,3/1,4-glucan (Barley, n=1500, Glc beta1->3,4 Glc) -> 180 Beta-1,3/1,4-glucan (Barley, n=4, Glc beta1->3,4 Glc) + 130 Beta-1,3/1,4-glucan (Barley, n=6, Glc beta1->3,4 Glc) in the extracellular space. Glucan hydrolysis by beta-1,4- and beta-1,3 glucosidase, encoded by WP_084118737.1.
- 374 H2O + Beta-1,3/1,4-glucan (Barley, n=1500, Glc beta1->3,4 Glc) -> 375 Beta-1,3/1,4-glucan (Barley, n=4, Glc beta1->3,4 Glc) in the extracellular space. Glucan hydrolysis by beta-1,4- and beta-1,3 glucosidase, encoded by WP_084118737.1.

Genes: WP_084120847.1, WP_084118737.1

Subsystem: Glucan Metabolism